A KEGG organism pathway
Organism: Dactylosporangium fulvum (Prokaryotes > Bacteria > Actinomycetota > Dactylosporangium)
Derived from the reference map by orthology, which does not show that the pathway is active here.

[Reactions]
Adipate semialdehyde => Adipate. Adipate semialdehyde + NADP+ + H2O <=> Adipate + NADPH + H+ (R05099, EC 1.2.1.4). Catalysed by NADP-dependent aldehyde dehydrogenase: Dfulv_14200.
5-Carboxy-2-pentenoyl-CoA => (3S)-3-Hydroxyadipyl-CoA. 5-Carboxy-2-pentenoyl-CoA + H2O <=> (3S)-3-Hydroxyadipyl-CoA (R06942, EC 4.2.1.17). Catalysed by enoyl-CoA hydratase: Dfulv_07150; 3-hydroxyacyl-CoA dehydrogenase / enoyl-CoA hydratase / 3-hydroxybutyryl-CoA epimerase: Dfulv_25065.
(3S)-3-Hydroxyadipyl-CoA => 3-Oxoadipyl-CoA. (3S)-3-Hydroxyadipyl-CoA + NAD+ <=> 3-Oxoadipyl-CoA + NADH + H+ (R06941, EC 1.1.1.35). Catalysed by 3-hydroxyacyl-CoA dehydrogenase / enoyl-CoA hydratase / 3-hydroxybutyryl-CoA epimerase: Dfulv_25065.

The pathway described above: Caprolactam degradation - Dactylosporangium fulvum
KEGG pathway dfu00930
Class: Metabolism > Xenobiotics biodegradation and metabolism
